Folate biosynthesis in Treponema parvum
Subsystem of 138851.4 (emmamglass/ProbioticsAndWomensHealth), a genome-scale metabolic model of Treponema parvum. It holds 10 reactions and 7 genes.
The model file names no subsystems; reactions are grouped by the subsystem or pathway that their identifiers have in BiGG, VMH, KEGG or MetaCyc, so a group may be only a fragment of its pathway.
Gene identifiers with a prefix, such as tbe:Trebr_0627, appear to be sequence matches in KEGG and can belong to other species.

reaction | equation | compartment | EC | gene rule | PMID
Gtp 8,9-Hydrolase | H2O + GTP -> Formamidopyrimidine nucleoside triphosphate + H+ | cytosol | 3.5.4.16 | tbe:Trebr_0627 or fpei:C4N17_05355 | -
Formamidopyrimidine Nucleoside Triphosphate Amidohydrolase | H2O + Formamidopyrimidine nucleoside triphosphate <-> 2,5-Diaminopyrimidine nucleoside triphosphate + Formate + H+ | cytosol | 3.5.4.16 | tbe:Trebr_0627 or fpei:C4N17_05355 | -
2,5-Diaminopyrimidine Nucleoside Triphosphate Mutase | 2,5-Diaminopyrimidine nucleoside triphosphate <-> 2,5-Diamino-6-(5'-triphosphoryl-3',4'-trihydroxy-2'-oxopentyl)- amino-4-oxopyrimidine | cytosol | 3.5.4.16 | tbe:Trebr_0627 or fpei:C4N17_05355 | -
2-Amino-4-Hydroxy-6-(Erythro-1,2,3-Trihydroxypropyl) Dihydropteridine Triphosphate Hydrolase | 2,5-Diamino-6-(5'-triphosphoryl-3',4'-trihydroxy-2'-oxopentyl)- amino-4-oxopyrimidine -> 7,8-Dihydroneopterin 3'-triphosphate + H2O | cytosol | 3.5.4.16 | tbe:Trebr_0627 or fpei:C4N17_05355 | -
2-Amino-4-Hydroxy-6-(Erythro-1,2,3-Trihydroxypropyl) Dihydropteridine Triphosphate Lyase | 7,8-Dihydroneopterin 3'-triphosphate <-> 6-Pyruvoyltetrahydropterin + Triphosphate | cytosol | 4.2.3.12 | tsu:Tresu_0491 | -
7,8-Dihydroneopterin 3'-Triphosphate Acetaldehyde-Lyase (6-Carboxy-5,6,7,8-Tetrahydropterin And Triphosphate-Forming) | H2O + 7,8-Dihydroneopterin 3'-triphosphate <-> 2-amino-4-oxo-3,4,5,6,7,8-hexahydropteridine-6-carboxylate + H+ + Acetaldehyde + Triphosphate | cytosol | 4.1.2.50 | tsu:Tresu_0491 | -
2-amino-4-hydroxy-6-hydroxymethyldihydropteridine diphosphokinase | 6-hydroxymethyl dihydropterin + ATP <-> 2-Amino-4-hydroxy-6-hydroxymethyl-7-8-dihydropteridinediphosphate + AMP + 2 H+ | cytosol | 2.7.6.3 | tbe:Trebr_1725 or nmr:Nmar_1571 | -
(2-amino-4-hydroxy-7,8-dihydropteridin-6-yl)methyl-diphosphate:4-aminobenzoate 2-amino-4-hydroxydihydropteridine-6-methenyltransferase | ABEE + 2-Amino-4-hydroxy-6-hydroxymethyl-7-8-dihydropteridinediphosphate -> Dihydropteroate + PPi | cytosol | 2.5.1.15 | tsu:Tresu_1151 | -
2-Amino-4-hydroxy-6-hydroxymethyl-7,8-dihydropteridine:4- | ABEE + 6-hydroxymethyl dihydropterin <-> H2O + Dihydropteroate | cytosol | 2.5.1.15 | tsu:Tresu_1151 | -
7,8-dihydrofolate synthetase | ATP + L-Glutamate + Dihydropteroate -> Dihydrofolate + ADP + Phosphate + H+ | cytosol | 6.3.2.12, 6.3.2.17 | tsu:Tresu_1257 | -

Genes: tbe:Trebr_0627, fpei:C4N17_05355, tbe:Trebr_1725, nmr:Nmar_1571, tsu:Tresu_1151, tsu:Tresu_0491, tsu:Tresu_1257